Pathway: Purine metabolism - Tenacibaculum jejuense
KEGG pathway tje00230
Organism: Tenacibaculum jejuense (Prokaryotes > Bacteria > Bacteroidota > Tenacibaculum)
The steps and any description are KEGG's general ones. This genome's genes are matched to them by orthology.
Class: Metabolism > Nucleotide metabolism

## De novo purine biosynthesis, PRPP + glutamine => IMP (module M00048, complete in this genome)
1) 5-Phospho-alpha-D-ribose 1-diphosphate + L-Glutamine => 5-Phosphoribosylamine. 5-Phosphoribosylamine + Diphosphate + L-Glutamate <=> L-Glutamine + 5-Phospho-alpha-D-ribose 1-diphosphate + H2O (R01072, EC 2.4.2.14). Catalysed by amidophosphoribosyltransferase: purF (TJEJU_0134).
2) 5-Phosphoribosylamine => 5'-Phosphoribosylglycinamide. ATP + 5-Phosphoribosylamine + Glycine <=> ADP + Orthophosphate + 5'-Phosphoribosylglycinamide (R04144, EC 6.3.4.13). Catalysed by phosphoribosylamine---glycine ligase: purD (TJEJU_4084).
3) 5'-Phosphoribosylglycinamide => 5'-Phosphoribosyl-N-formylglycinamide. 10-Formyltetrahydrofolate + 5'-Phosphoribosylglycinamide <=> Tetrahydrofolate + 5'-Phosphoribosyl-N-formylglycinamide (R04325, EC 2.1.2.2). Catalysed by phosphoribosylglycinamide formyltransferase 1: TJEJU_3859.
4) 5'-Phosphoribosyl-N-formylglycinamide => 2-(Formamido)-N1-(5'-phosphoribosyl)acetamidine. ATP + 5'-Phosphoribosyl-N-formylglycinamide + L-Glutamine + H2O <=> ADP + Orthophosphate + 2-(Formamido)-N1-(5'-phosphoribosyl)acetamidine + L-Glutamate (R04463, EC 6.3.5.3). Catalysed by phosphoribosylformylglycinamidine synthase: TJEJU_2024.
5) 2-(Formamido)-N1-(5'-phosphoribosyl)acetamidine => Aminoimidazole ribotide. ATP + 2-(Formamido)-N1-(5'-phosphoribosyl)acetamidine <=> ADP + Orthophosphate + Aminoimidazole ribotide (R04208, EC 6.3.3.1). Catalysed by phosphoribosylformylglycinamidine cyclo-ligase: TJEJU_0228.
6) Aminoimidazole ribotide => 5-Carboxyamino-1-(5-phospho-D-ribosyl)imidazole. ATP + Aminoimidazole ribotide + HCO3- <=> ADP + Orthophosphate + 5-Carboxyamino-1-(5-phospho-D-ribosyl)imidazole (R07404, EC 6.3.4.18). Catalysed by 5-(carboxyamino)imidazole ribonucleotide synthase: TJEJU_3488.
7) 5-Carboxyamino-1-(5-phospho-D-ribosyl)imidazole <=> 1-(5-Phospho-D-ribosyl)-5-amino-4-imidazolecarboxylate (R07405, EC 5.4.99.18). Catalysed by 5-(carboxyamino)imidazole ribonucleotide mutase: purE (TJEJU_3489).
8) 1-(5-Phospho-D-ribosyl)-5-amino-4-imidazolecarboxylate <=> 1-(5'-Phosphoribosyl)-5-amino-4-(N-succinocarboxamide)-imidazole. ATP + 1-(5-Phospho-D-ribosyl)-5-amino-4-imidazolecarboxylate + L-Aspartate <=> ADP + Orthophosphate + 1-(5'-Phosphoribosyl)-5-amino-4-(N-succinocarboxamide)-imidazole (R04591, EC 6.3.2.6). Catalysed by phosphoribosylaminoimidazole-succinocarboxamide synthase: purC (TJEJU_1611).
9) 1-(5'-Phosphoribosyl)-5-amino-4-(N-succinocarboxamide)-imidazole <=> 1-(5'-Phosphoribosyl)-5-amino-4-imidazolecarboxamide. 1-(5'-Phosphoribosyl)-5-amino-4-(N-succinocarboxamide)-imidazole <=> Fumarate + 1-(5'-Phosphoribosyl)-5-amino-4-imidazolecarboxamide (R04559, EC 4.3.2.2). Catalysed by adenylosuccinate lyase: purB (TJEJU_2418).
10) 1-(5'-Phosphoribosyl)-5-amino-4-imidazolecarboxamide => 1-(5'-Phosphoribosyl)-5-formamido-4-imidazolecarboxamide. 10-Formyltetrahydrofolate + 1-(5'-Phosphoribosyl)-5-amino-4-imidazolecarboxamide <=> Tetrahydrofolate + 1-(5'-Phosphoribosyl)-5-formamido-4-imidazolecarboxamide (R04560, EC 2.1.2.3). Catalysed by phosphoribosylaminoimidazolecarboxamide formyltransferase / IMP cyclohydrolase: purH (TJEJU_1031).
11) 1-(5'-Phosphoribosyl)-5-formamido-4-imidazolecarboxamide <=> IMP. IMP + H2O <=> 1-(5'-Phosphoribosyl)-5-formamido-4-imidazolecarboxamide (R01127, EC 3.5.4.10). Catalysed by phosphoribosylaminoimidazolecarboxamide formyltransferase / IMP cyclohydrolase: purH.

## Guanine ribonucleotide biosynthesis, IMP => GDP,GTP (module M00050, complete in this genome)
1) IMP => Xanthosine 5'-phosphate. IMP + NAD+ + H2O <=> Xanthosine 5'-phosphate + NADH + H+ (R01130, EC 1.1.1.205). Catalysed by IMP dehydrogenase: guaB (TJEJU_2318).
2) Xanthosine 5'-phosphate => GMP. ATP + Xanthosine 5'-phosphate + Ammonia <=> AMP + Diphosphate + GMP (R01230, EC 6.3.5.2). Catalysed by GMP synthase (glutamine-hydrolysing): guaA (TJEJU_1164). Alternatively: ATP + Xanthosine 5'-phosphate + L-Glutamine + H2O <=> AMP + Diphosphate + GMP + L-Glutamate (R01231, EC 6.3.5.2). Catalysed by GMP synthase (glutamine-hydrolysing): guaA.
3) GMP <=> GDP. ATP + GMP <=> ADP + GDP (R00332, EC 2.7.4.8). Catalysed by guanylate kinase: gmk (TJEJU_0330).
4) GDP <=> GTP. ATP + GDP <=> ADP + GTP (R00330, EC 2.7.4.6). Catalysed by nucleoside-diphosphate kinase: ndk (TJEJU_3176).

## Adenine ribonucleotide biosynthesis, IMP => ADP,ATP (module M00049, complete in this genome)
1) IMP => N6-(1,2-Dicarboxyethyl)-AMP. GTP + IMP + L-Aspartate <=> GDP + Orthophosphate + N6-(1,2-Dicarboxyethyl)-AMP (R01135, EC 6.3.4.4). Catalysed by adenylosuccinate synthase: purA (TJEJU_2355), TJEJU_2447.
2) N6-(1,2-Dicarboxyethyl)-AMP => AMP. N6-(1,2-Dicarboxyethyl)-AMP <=> Fumarate + AMP (R01083, EC 4.3.2.2). Catalysed by adenylosuccinate lyase: purB.
3) AMP <=> ADP. ATP + AMP <=> 2 ADP (R00127, EC 2.7.4.3). Catalysed by adenylate kinase: TJEJU_0037, adk (TJEJU_1093).
4) ADP <=> ATP. ATP + NDP <=> ADP + Nucleoside triphosphate (R00331, EC 2.7.4.6). Catalysed by nucleoside-diphosphate kinase: ndk.

## Deoxyribonucleotide biosynthesis, ADP/GDP/CDP/UDP => dATP/dGTP/dCTP/dUTP (module M00053, complete in this genome)
1) ADP => dADP. dADP + Thioredoxin disulfide + H2O <=> Thioredoxin + ADP (R02017, EC 1.17.4.1). Catalysed by ribonucleoside-diphosphate reductase alpha chain: TJEJU_4048; ribonucleoside-diphosphate reductase beta chain: TJEJU_4047.
2) dADP <=> dATP. ATP + dADP <=> ADP + dATP (R01137, EC 2.7.4.6). Catalysed by nucleoside-diphosphate kinase: ndk.
3) New starting compound: GDP => dGDP. dGDP + Thioredoxin disulfide + H2O <=> GDP + Thioredoxin (R02019, EC 1.17.4.1). Catalysed by ribonucleoside-diphosphate reductase alpha chain: TJEJU_4048; ribonucleoside-diphosphate reductase beta chain: TJEJU_4047.
4) dGDP <=> dGTP. ATP + dGDP <=> ADP + dGTP (R01857, EC 2.7.4.6). Catalysed by nucleoside-diphosphate kinase: ndk.
5) New starting compound: CDP => dCDP. dCDP + Thioredoxin disulfide + H2O <=> Thioredoxin + CDP (R02024, EC 1.17.4.1). Catalysed by ribonucleoside-diphosphate reductase alpha chain: TJEJU_4048; ribonucleoside-diphosphate reductase beta chain: TJEJU_4047.
6) dCDP => dCTP. ATP + dCDP <=> ADP + dCTP (R02326, EC 2.7.4.6). Catalysed by nucleoside-diphosphate kinase: ndk.
7) New starting compound: UDP => dUDP. dUDP + Thioredoxin disulfide + H2O <=> Thioredoxin + UDP (R02018, EC 1.17.4.1). Catalysed by ribonucleoside-diphosphate reductase alpha chain: TJEJU_4048; ribonucleoside-diphosphate reductase beta chain: TJEJU_4047.
8) dUDP => dUTP. ATP + dUDP <=> ADP + dUTP (R02331, EC 2.7.4.6). Catalysed by nucleoside-diphosphate kinase: ndk.

## Guanine ribonucleotide degradation, GMP => Urate (module M00959, partly present)
1) GMP => Guanosine. GMP + H2O <=> Guanosine + Orthophosphate (R01227, EC 3.1.3.5). Catalysed by 5'-nucleotidase: TJEJU_0085; 5'/3'-nucleotidase: surE (TJEJU_1087); 5'-nucleotidase / UDP-sugar diphosphatase: TJEJU_2328.
2) Guanosine <=> Guanine. Guanosine + Orthophosphate <=> Guanine + alpha-D-Ribose 1-phosphate (R02147, EC 2.4.2.1). Catalysed by purine-nucleoside phosphorylase: punA (TJEJU_3902).
3) Guanine => Xanthine. Guanine + H2O <=> Xanthine + Ammonia (R01676, EC 3.5.4.3). Catalysed by guanine deaminase: guaD (TJEJU_1896).
4) Xanthine => Urate. Reaction R02103 or R02107. No gene is listed for this step.

## Further reactions
IMP => Inosine. IMP + H2O <=> Inosine + Orthophosphate (R01126, EC 3.1.3.5). Catalysed by 5'-nucleotidase: TJEJU_0085; 5'/3'-nucleotidase: surE; 5'-nucleotidase / UDP-sugar diphosphatase: TJEJU_2328.
AMP => Adenosine. AMP + H2O <=> Adenosine + Orthophosphate (R00183, EC 3.1.3.5). Catalysed by 5'-nucleotidase: TJEJU_0085; 5'/3'-nucleotidase: surE; 5'-nucleotidase / UDP-sugar diphosphatase: TJEJU_2328.
Inosine <=> Hypoxanthine. Inosine + Orthophosphate <=> Hypoxanthine + alpha-D-Ribose 1-phosphate (R01863, EC 2.4.2.1). Catalysed by purine-nucleoside phosphorylase: punA.
D-Ribose 5-phosphate => 5-Phospho-alpha-D-ribose 1-diphosphate. ATP + D-Ribose 5-phosphate <=> AMP + 5-Phospho-alpha-D-ribose 1-diphosphate (R01049, EC 2.7.6.1). Catalysed by ribose-phosphate pyrophosphokinase: prsA (TJEJU_2465), prs (TJEJU_4085).
Adenine => Hypoxanthine. Adenine + H2O <=> Hypoxanthine + Ammonia (R01244, EC 3.5.4.2). Catalysed by adenine deaminase: ade (TJEJU_3645).
Adenine <=> Deoxyadenosine. Deoxyadenosine + Orthophosphate <=> Adenine + 2-Deoxy-D-ribose 1-phosphate (R02557, EC 2.4.2.1). Catalysed by purine-nucleoside phosphorylase: punA.
Deoxyadenosine => dAMP. ATP + Deoxyadenosine <=> ADP + dAMP (R02089, EC 2.7.1.76). Catalysed by deoxyadenosine/deoxycytidine kinase: TJEJU_3699.
dAMP <=> dADP. ATP + dAMP <=> ADP + dADP (R01547, EC 2.7.4.3). Catalysed by adenylate kinase: TJEJU_0037, adk.
dAMP <=> Deoxyadenosine. dAMP + H2O <=> Deoxyadenosine + Orthophosphate (R02088, EC 3.1.3.5). Catalysed by 5'-nucleotidase: TJEJU_0085; 5'/3'-nucleotidase: surE; 5'-nucleotidase / UDP-sugar diphosphatase: TJEJU_2328.
Deoxyinosine <=> Hypoxanthine. Deoxyinosine + Orthophosphate <=> Hypoxanthine + 2-Deoxy-D-ribose 1-phosphate (R02748, EC 2.4.2.1). Catalysed by purine-nucleoside phosphorylase: punA.
Adenosine <=> Adenine. Adenosine + Orthophosphate <=> Adenine + alpha-D-Ribose 1-phosphate (R01561, EC 2.4.2.1). Catalysed by purine-nucleoside phosphorylase: punA.
Xanthosine 5'-phosphate => Xanthosine. Xanthosine 5'-phosphate + H2O <=> Xanthosine + Orthophosphate (R02719, EC 3.1.3.5). Catalysed by 5'-nucleotidase: TJEJU_0085; 5'/3'-nucleotidase: surE; 5'-nucleotidase / UDP-sugar diphosphatase: TJEJU_2328.
Xanthosine <=> Xanthine. Xanthosine + Orthophosphate <=> Xanthine + alpha-D-Ribose 1-phosphate (R02297, EC 2.4.2.1). Catalysed by purine-nucleoside phosphorylase: punA.
dGTP => dGMP. dGTP + H2O <=> dGMP + Diphosphate (R01855, EC 3.6.1.-). Catalysed by XTP/dITP diphosphohydrolase: TJEJU_3221.
dGMP <=> Deoxyguanosine. dGMP + H2O <=> Deoxyguanosine + Orthophosphate (R01968, EC 3.1.3.5). Catalysed by 5'-nucleotidase: TJEJU_0085; 5'/3'-nucleotidase: surE; 5'-nucleotidase / UDP-sugar diphosphatase: TJEJU_2328.
dGMP <=> dGDP. ATP + dGMP <=> ADP + dGDP (R02090, EC 2.7.4.8). Catalysed by guanylate kinase: gmk.
N6-Succino-2-amino-2'-deoxyadenylate => dZMP. N6-Succino-2-amino-2'-deoxyadenylate <=> dZMP + Fumarate (R12851, EC 4.3.2.2). Catalysed by adenylosuccinate lyase: purB.
dZMP => dZDP. dZMP + ATP <=> dZDP + ADP (R12852, EC 2.7.4.8). Catalysed by guanylate kinase: gmk.
dZDP => dZTP. dZDP + ATP <=> dZTP + ADP (R12853, EC 2.7.4.6). Catalysed by nucleoside-diphosphate kinase: ndk.
Deoxyguanosine <=> Guanine. Deoxyguanosine + Orthophosphate <=> Guanine + 2-Deoxy-D-ribose 1-phosphate (R01969, EC 2.4.2.1). Catalysed by purine-nucleoside phosphorylase: punA.
dGTP => Deoxyguanosine. dGTP + H2O <=> Deoxyguanosine + Triphosphate (R01856, EC 3.1.5.1). Catalysed by dGTPase: dgt (TJEJU_4051).
GTP => Guanosine 3'-diphosphate 5'-triphosphate. ATP + GTP <=> AMP + Guanosine 3'-diphosphate 5'-triphosphate (R00429, EC 2.7.6.5). Catalysed by GTP diphosphokinase / guanosine-3',5'-bis(diphosphate) 3'-diphosphatase: relA (TJEJU_2353).
Guanosine 3'-diphosphate 5'-triphosphate <=> Guanosine 3',5'-bis(diphosphate). Guanosine 3'-diphosphate 5'-triphosphate + H2O <=> Guanosine 3',5'-bis(diphosphate) + Orthophosphate (R03409, EC 3.6.1.11, 3.6.1.40). Catalysed by exopolyphosphatase / guanosine-5'-triphosphate,3'-diphosphate pyrophosphatase: ppx (TJEJU_3355).
Guanosine 3',5'-bis(diphosphate) <=> GDP. Guanosine 3',5'-bis(diphosphate) + H2O <=> GDP + Diphosphate (R00336, EC 3.1.7.2). Catalysed by GTP diphosphokinase / guanosine-3',5'-bis(diphosphate) 3'-diphosphatase: relA; guanosine-3',5'-bis(diphosphate) 3'-pyrophosphohydrolase: spoT (TJEJU_0337).
IDP <=> ITP. ATP + IDP <=> ADP + ITP (R00722, EC 2.7.4.6). Catalysed by nucleoside-diphosphate kinase: ndk.
ITP => IMP. ITP + H2O <=> IMP + Diphosphate (R00720, EC 3.6.1.66). Catalysed by XTP/dITP diphosphohydrolase: TJEJU_3221.
alpha-D-Ribose 1-phosphate <=> D-Ribose 5-phosphate (R01057, EC 5.4.2.2). Catalysed by phosphoglucomutase: pgcA (TJEJU_1973).
XTP => Xanthosine 5'-phosphate. XTP + H2O <=> Xanthosine 5'-phosphate + Diphosphate (R02720, EC 3.6.1.66). Catalysed by XTP/dITP diphosphohydrolase: TJEJU_3221.
dIDP <=> dITP. ATP + dIDP <=> ADP + dITP (R03530, EC 2.7.4.6). Catalysed by nucleoside-diphosphate kinase: ndk.
dITP => 2'-Deoxyinosine 5'-phosphate. dITP + H2O <=> 2'-Deoxyinosine 5'-phosphate + Diphosphate (R03531, EC 3.6.1.66). Catalysed by XTP/dITP diphosphohydrolase: TJEJU_3221.
3'-AMP => Adenosine. 3'-AMP + H2O <=> Adenosine + Orthophosphate (R01562, EC 3.1.3.6). Catalysed by 5'/3'-nucleotidase: surE.
Guanosine 3'-phosphate => Guanosine. Guanosine 3'-phosphate + H2O <=> Guanosine + Orthophosphate (R02148, EC 3.1.3.6). Catalysed by 5'/3'-nucleotidase: surE.
Sulfate => Adenylyl sulfate. ATP + Sulfate <=> Diphosphate + Adenylyl sulfate (R00529, EC 2.7.7.4). Catalysed by sulfate adenylyltransferase subunit 1: cysN (TJEJU_3526); sulfate adenylyltransferase subunit 2: cysD (TJEJU_3527).
Adenylyl sulfate => 3'-Phosphoadenylyl sulfate. ATP + Adenylyl sulfate <=> ADP + 3'-Phosphoadenylyl sulfate (R00509, EC 2.7.1.25). Catalysed by adenylylsulfate kinase: cysC (TJEJU_0631).

## Modules complete in this genome
De novo purine biosynthesis, PRPP + glutamine => IMP (M00048)
Adenine ribonucleotide biosynthesis, IMP => ADP,ATP (M00049)
Guanine ribonucleotide biosynthesis, IMP => GDP,GTP (M00050)
Deoxyribonucleotide biosynthesis, ADP/GDP/CDP/UDP => dATP/dGTP/dCTP/dUTP (M00053)
PRPP biosynthesis, ribose-5P => PRPP (M00005)
